Organism: Halotalea alkalilenta. Proteins placed by automatic annotation (unreviewed entries).

Sub-pathway: 2,5-dioxopentanoate from D-glucarate
Step 2 of 2: 5-dehydro-4-deoxyglucarate dehydratase (EC 4.2.1.41). Genes: A5892_03110 (A0A172YBG0)
  5-dehydro-4-deoxy-D-glucarate + H(+) = 2,5-dioxopentanoate + CO2 + H2O [RHEA:24608]

Pathway: D-glucarate degradation (carbohydrate acid metabolism) in Halotalea alkalilenta.
